One subsystem of EMBL GEMs Natribacillus halophilus DSM 21771, a genome-scale metabolic model of Natribacillus halophilus DSM 21771: 6 reactions and 5 genes.
The model file names no subsystems; reactions are grouped by the subsystem or pathway that their identifiers have in BiGG, VMH, KEGG or MetaCyc, so a group may be only a fragment of its pathway.

reaction | equation | compartment | EC | gene rule | PMID
R R  butanediol dehydrogenase | NAD+ + R R 2 3 Butanediol <-> H+ + NADH + R Acetoin | cytosol | 1.1.1.4 | WP_090398593.1 or WP_090400186.1 | -
Acetoin dehydrogenase | NAD+ + R Acetoin -> H+ + NADH + Diacetyl | cytosol | 1.1.1.303 | WP_090400112.1 | -
Acetoin dehydrogenase | NADP+ + R Acetoin -> H+ + NADPH + Diacetyl | cytosol | - | WP_090400112.1 | -
Butyrate kinase | ATP + Butyrate (n-C4:0) -> ADP + Butanoyl phosphate | cytosol | 2.7.2.7 | - | -
Phosphate butyryltransferase | Butanoyl-CoA + Phosphate <-> CoA + Butanoyl phosphate | cytosol | 2.3.1.19 | WP_090397845.1 | -
HCO3 equilibration reaction | CO2 + H2O <-> H+ + Bicarbonate | cytosol | 4.2.1.1 | WP_090395955.1 (can also be spontaneous) | -

Genes: WP_090400112.1, WP_090398593.1, WP_090400186.1, WP_090395955.1, WP_090397845.1

Subsystem: Butanoate metabolism